KBase model GCF_000007305.1: Glyoxylate and dicarboxylate metabolism
Organism: Pyrococcus furiosus DSM 3638
4 reactions and 4 genes.
The model file names no subsystems; reactions are grouped by the subsystem or pathway that their identifiers have in BiGG, VMH, KEGG or MetaCyc, so a group may be only a fragment of its pathway.

reaction | equation | compartment | EC | gene rule | PMID
rxn00245_c0: (R,R)-tartrate hydro-lyase (oxaloacetate-forming) | Tartrate => H2O + Oxaloacetate | cytosol | 4.2.1.32 | PF_RS08860 or PF_RS08865 | -
rxn00324_c0: Glycolate:NADP+ oxidoreductase | NADP + Glycolate <=> NADPH + Glyoxalate + H+ | cytosol | 1.1.1.26, 1.1.1.79 | gyaR | -
rxn00512_c0: Glycolate:NAD+ oxidoreductase | NAD + Glycolate <=> NADH + Glyoxalate + H+ | cytosol | 1.1.1.26, 1.1.1.29, 1.1.99.14 | gyaR | -
rxn00371_c0: Formate:NAD+ oxidoreductase | NAD + Formate => NADH + CO2 | cytosol | 1.17.1.9, 1.2.1.2 | PF_RS06210 | -

Genes: PF_RS08860, PF_RS08865, gyaR, PF_RS06210